A KEGG organism pathway
Organism: Serinicoccus hydrothermalis (Prokaryotes > Bacteria > Actinomycetota > Serinicoccus)
The steps and any description are KEGG's general ones. This genome's genes are matched to them by orthology.

Reactions:
* Phosphatidate => CDP-diacylglycerol. CTP + Phosphatidate <=> Diphosphate + CDP-diacylglycerol (R01799, EC 2.7.7.41). Catalysed by phosphatidate cytidylyltransferase: SGUI_3293.
* 1,2-Diacyl-sn-glycerol => Phosphatidate. ATP + 1,2-Diacyl-sn-glycerol <=> ADP + Phosphatidate (R02240, EC 2.7.1.107). Catalysed by diacylglycerol kinase (ATP): SGUI_0344, SGUI_0574.
* sn-Glycero-3-phosphocholine => sn-Glycerol 3-phosphate + Choline. sn-Glycero-3-phosphocholine + H2O <=> Choline + sn-Glycerol 3-phosphate (R01030, EC 3.1.4.46). Catalysed by glycerophosphoryl diester phosphodiesterase: SGUI_0118, SGUI_0473, SGUI_0528.
* sn-Glycerol 3-phosphate <=> Glycerone phosphate. sn-Glycerol 3-phosphate + NAD+ <=> Glycerone phosphate + NADH + H+ (R00842, EC 1.1.1.94). Catalysed by glycerol-3-phosphate dehydrogenase (NAD(P)+): SGUI_3238.
* 1-Acyl-sn-glycerol 3-phosphate => Phosphatidate. Phosphatidate + CoA <=> 1-Acyl-sn-glycerol 3-phosphate + Acyl-CoA (R02241, EC 2.3.1.51). Catalysed by 1-acyl-sn-glycerol-3-phosphate acyltransferase: SGUI_0811, SGUI_1521.
* sn-Glycerol 3-phosphate <=> Glycerone phosphate. sn-Glycerol 3-phosphate + NADP+ <=> Glycerone phosphate + NADPH + H+ (R00844, EC 1.1.1.94). Catalysed by glycerol-3-phosphate dehydrogenase (NAD(P)+): SGUI_3238.
* sn-Glycerol 3-phosphate <=> Glycerone phosphate. sn-Glycerol 3-phosphate + FAD <=> Glycerone phosphate + FADH2 (R00848, EC 1.1.5.3). Catalysed by glycerol-3-phosphate dehydrogenase: SGUI_0005.
* sn-Glycerol 3-phosphate => CDP-glycerol. CTP + sn-Glycerol 3-phosphate <=> Diphosphate + CDP-glycerol (R00856, EC 2.7.7.39). Catalysed by glycerol-3-phosphate cytidylyltransferase: SGUI_2388.
* sn-Glycero-3-phosphoethanolamine => Ethanolamine + sn-Glycerol 3-phosphate. sn-Glycero-3-phosphoethanolamine + H2O <=> Ethanolamine + sn-Glycerol 3-phosphate (R01470, EC 3.1.4.46). Catalysed by glycerophosphoryl diester phosphodiesterase: SGUI_0118, SGUI_0473, SGUI_0528.
* CDP-diacylglycerol => Phosphatidylglycerophosphate. CDP-diacylglycerol + sn-Glycerol 3-phosphate <=> CMP + Phosphatidylglycerophosphate (R01801, EC 2.7.8.5). Catalysed by CDP-diacylglycerol---glycerol-3-phosphate 3-phosphatidyltransferase: SGUI_3136.
* CDP-diacylglycerol + Phosphatidylglycerol => Cardiolipin. Phosphatidylglycerol + CDP-diacylglycerol <=> Cardiolipin + CMP (R02030, EC 2.7.8.41). Catalysed by cardiolipin synthase (CMP-forming): SGUI_0396.
* Phosphatidylglycerol => Cardiolipin. 2 Phosphatidylglycerol <=> Cardiolipin + Glycerol (R07390, EC 2.7.8.-). Catalysed by cardiolipin synthase A/B: SGUI_0366, SGUI_3055.

Name of this pathway: Glycerophospholipid metabolism - Serinicoccus hydrothermalis
KEGG pathway serj00564
Class: Metabolism > Lipid metabolism
